Organism: Aliiroseovarius pelagivivens. Proteins placed by automatic annotation (unreviewed entries).

Sub-pathway: isocitrate from oxaloacetate
Step 1 of 2: citrate synthase (unknown stereospecificity) (EC 2.3.3.16); citrate (Si)-synthase (EC 2.3.3.1). Genes: gltA_1 (ALP8811_00821, A0A2R8AIX9)
  oxaloacetate + acetyl-CoA + H2O = citrate + CoA + H(+) [RHEA:16845]

Sub-pathway: succinate from succinyl-CoA (ligase route)
Step 1 of 1: succinate--CoA ligase (ADP-forming) (EC 6.2.1.5); succinate--CoA ligase (GDP-forming) (EC 6.2.1.4). Genes: sucD_3 (ALP8811_02295, A0A2R8AMN7)
  succinate + ATP + CoA = succinyl-CoA + ADP + phosphate [RHEA:17661]
  GTP + succinate + CoA = succinyl-CoA + GDP + phosphate [RHEA:22120]
Step 1 of 1: succinate--CoA ligase (ADP-forming) (EC 6.2.1.5); succinate--CoA ligase (GDP-forming) (EC 6.2.1.4); malate--CoA ligase (EC 6.2.1.9). Genes: sucC (ALP8811_02296, A0A2R8AMK6)
  succinate + ATP + CoA = succinyl-CoA + ADP + phosphate [RHEA:17661]
  GTP + succinate + CoA = succinyl-CoA + GDP + phosphate [RHEA:22120]
  (S)-malate + ATP + CoA = (S)-malyl-CoA + ADP + phosphate [RHEA:26193]

Sub-pathway: fumarate from succinate (eukaryal route)
Step 1 of 1: succinate dehydrogenase (EC 1.3.5.1). Genes: sdhA (ALP8811_02308, A0A2R8AML0), sdhB (ALP8811_02309, A0A2R8AN68)
  a quinone + succinate = fumarate + a quinol [RHEA:40523]

Sub-pathway: (S)-malate from fumarate
Step 1 of 1: fumarate hydratase (EC 4.2.1.2). Genes: fumC (ALP8811_01049, A0A2R8AJ34)
  (S)-malate = fumarate + H2O [RHEA:12460]

Not placed at a step:
Other members. Genes: citA (ALP8811_02225, A0A2R8AMB5), ALP8811_02307 (A0A2R8AMK1)

Pathway: tricarboxylic acid cycle (carbohydrate metabolism) in Aliiroseovarius pelagivivens.
